Organism: Danio rerio

Ligands in cell-cell communication lists:
1. bmp10: listed by CellChatDB; BMP10 signalling; secreted signaling; KEGG: mmu04350; PMID 26893264, 25620979
2. bmp10l: listed by CellChatDB; BMP10 signalling; secreted signaling; KEGG: mmu04350; PMID 26893264, 25620979
3. gdf2 (Growth/differentiation factor 2): listed by CellChatDB; BMP10 signalling; secreted signaling; KEGG: mmu04350; PMID 26893264

Receptor: acvr1l+acvr2ab